MapMan bin: Photosynthesis > calvin cycle > sedoheptulose-1,7-bisphosphatase
Species: Oryza sativa Kitaake
Database: MapMan bin assignment (PLAZA 5.0)
Identifier: 1.2.8
Parent bin: Photosynthesis > calvin cycle

Genes assigned to this bin (1):
- OsKitaake04g051600
